Wybutosine-tRNA(Phe) biosynthesis in Astatotilapia calliptera

Class: tRNA modification. Proteins placed by automatic annotation (unreviewed entries).

Member: tRNA 4-demethylwyosine synthase (AdoMet-dependent) (EC 4.1.3.44). Genes: ENSACLG00000018688.2 (A0A3P8QDF3)
  N(1)-methylguanosine(37) in tRNA(Phe) + pyruvate + S-adenosyl-L-methionine = 4-demethylwyosine(37) in tRNA(Phe) + 5'-deoxyadenosine + L-methionine + CO2 + H2O [RHEA:36347]
Member: tRNA(Phe) 7-[(3-amino-3-carboxypropyl)-4-demethylwyosine(37)-N(4)]-methyltransferase (EC 2.1.1.282). Genes: TYW3 (A0A3P8QXB8)
  4-demethyl-7-[(3S)-3-amino-3-carboxypropyl]wyosine(37) in tRNA(Phe) + S-adenosyl-L-methionine = 7-[(3S)-3-amino-3-carboxypropyl]wyosine(37) in tRNA(Phe) + S-adenosyl-L-homocysteine + H(+) [RHEA:36635]
Member: tRNA(Phe) {7-[3-amino-3-(methoxycarbonyl)propyl]wyosine(37)-N}-methoxycarbonyltransferase (EC 2.3.1.231); tRNA(Phe) [7-(3-amino-3-carboxypropyl)wyosine(37)-O]-methyltransferase (EC 2.1.1.290). Genes: ENSACLG00000023935.2 (A0A3P8R280)
  7-[(3S)-(3-amino-3-methoxycarbonyl)propyl]wyosine(37) in tRNA(Phe) + S-adenosyl-L-methionine + CO2 = wybutosine(37) in tRNA(Phe) + S-adenosyl-L-homocysteine + 2 H(+) [RHEA:37119]
  7-[(3S)-3-amino-3-carboxypropyl]wyosine(37) in tRNA(Phe) + S-adenosyl-L-methionine = 7-[(3S)-(3-amino-3-methoxycarbonyl)propyl]wyosine(37) in tRNA(Phe) + S-adenosyl-L-homocysteine [RHEA:36903]
